Pathway: Non-homologous end-joining - Myxocyprinus asiaticus (Chinese sucker)
KEGG pathway masi03450
Organism: Myxocyprinus asiaticus (Chinese sucker) (Eukaryotes > Animals > Fishes > Cypriniformes)
The steps and any description are KEGG's general ones. This genome's genes are matched to them by orthology.
Class: Genetic Information Processing > Replication and repair

Nonhomologous end joining (NHEJ) eliminates DNA double-strand breaks (DSBs) by direct ligation. NHEJ involves binding of the KU heterodimer to double-stranded DNA ends, recruitment of DNA-PKcs (MRX complex in yeast), processing of ends, and recruitment of the DNA ligase IV (LIG4)-XRCC4 complex, which brings about ligation. A recent study shows that bacteria accomplish NHEJ using just two proteins (Ku and DNA ligase), whereas eukaryotes require many factors. NHEJ repairs DSBs at all stages of the cell cycle, bringing about the ligation of two DNA DSBs without the need for sequence homology, and so is error-prone.

## Genes
* dntt (127412006): DNA nucleotidylexotransferase [K00977; EC 2.7.7.31]
* 127414375: DNA nucleotidylexotransferase-like [K00977; EC 2.7.7.31]
* poll (127443817): DNA polymerase lambda isoform X1 [K03512; EC 2.7.7.7, 4.2.99.-]
* polm (127432587): DNA-directed DNA/RNA polymerase mu [K03513; EC 2.7.7.7]
* 127433904: DNA-directed DNA/RNA polymerase mu-like isoform X1 [K03513; EC 2.7.7.7]
* 127432116: flap endonuclease 1-like [K04799; EC 3.1.-.-]
* 127434313: flap endonuclease 1 [K04799; EC 3.1.-.-]
* zgc:110269 (127440535): probable flap endonuclease 1 homolog isoform X1 [K04799; EC 3.1.-.-]
* 127442312: probable flap endonuclease 1 homolog isoform X1 [K04799; EC 3.1.-.-]
* 127451564: DNA-dependent protein kinase catalytic subunit-like isoform X1 [K06642; EC 2.7.11.1]
* lig4 (127443689): DNA ligase 4 [K10777; EC 6.5.1.1]
* mre11a (127422261): double-strand break repair protein MRE11 isoform X1 [K10865]
* rad50 (127430403): DNA repair protein RAD50 [K10866; EC 3.6.-.-]
* 127423669: X-ray repair cross-complementing protein 5-like [K10884]
* xrcc6 (127427021): X-ray repair cross-complementing protein 6 isoform X1 [K10884]
* xrcc5 (127448244): X-ray repair cross-complementing protein 5 [K10885]
* xrcc4 (127432605): DNA repair protein XRCC4 isoform X1 [K10886]
* 127433521: DNA repair protein XRCC4-like isoform X1 [K10886]
* 127435152: protein artemis-like isoform X1 [K10887; EC 3.1.-.-]
* 127436731: protein artemis-like isoform X1 [K10887; EC 3.1.-.-]
* 127448835: non-homologous end-joining factor 1-like [K10980]
